Organism: Novosphingobium lindaniclasticum LE124. Proteins placed by automatic annotation (unreviewed entries).

Sub-pathway: 7,8-diaminononanoate from 8-amino-7-oxononanoate (SAM route)
Step 1 of 1: adenosylmethionine--8-amino-7-oxononanoate transaminase (EC 2.6.1.62). Genes: bioA (L284_13775, T0HNJ0)
  (8S)-8-amino-7-oxononanoate + S-adenosyl-L-methionine = S-adenosyl-4-methylsulfanyl-2-oxobutanoate + (7R,8S)-7,8-diammoniononanoate [RHEA:16861]

Sub-pathway: biotin from 7,8-diaminononanoate
Step 1 of 2: dethiobiotin synthase (EC 6.3.3.3). Genes: bioD (L284_13780, T0IVL9)
  (7R,8S)-7,8-diammoniononanoate + CO2 + ATP = (4R,5S)-dethiobiotin + ADP + phosphate + 3 H(+) [RHEA:15805]
  (7R,8S)-8-amino-7-(carboxyamino)nonanoate + ATP = (4R,5S)-dethiobiotin + ADP + phosphate + H(+) [RHEA:63684]
Step 2 of 2: biotin synthase (EC 2.8.1.6). Genes: bioB (L284_23225, T0H5F3)
  (4R,5S)-dethiobiotin + (sulfur carrier)-SH + 2 reduced [2Fe-2S]-[ferredoxin] + 2 S-adenosyl-L-methionine = (sulfur carrier)-H + biotin + 2 5'-deoxyadenosine + 2 L-methionine + 2 oxidized [2Fe-2S]-[ferredoxin] [RHEA:22060]

Pathway: biotin biosynthesis (cofactor biosynthesis) in Novosphingobium lindaniclasticum LE124.
